A KEGG organism pathway
Organism: Ectopseudomonas toyotomiensis (Prokaryotes > Bacteria > other Gammaproteobacteria > Ectopseudomonas)
Genes are placed on KEGG's reference pathway by orthology. The organism may not use every step.

[Reaction sequence 1]
1. L-Arginine => N2-Succinyl-L-arginine. Succinyl-CoA + L-Arginine <=> CoA + N2-Succinyl-L-arginine (R00832, EC 2.3.1.109). Catalysed by arginine N-succinyltransferase: aruF (JWV26_19140), astA (JWV26_19145).
2. N2-Succinyl-L-arginine => N2-Succinyl-L-ornithine. N2-Succinyl-L-arginine + 2 H2O <=> N2-Succinyl-L-ornithine + CO2 + 2 Ammonia (R04189, EC 3.5.3.23). Catalysed by succinylarginine dihydrolase: astB (JWV26_19155).
3. N2-Succinyl-L-ornithine => N-Succinyl-L-glutamate 5-semialdehyde. N2-Succinyl-L-ornithine + 2-Oxoglutarate <=> N-Succinyl-L-glutamate 5-semialdehyde + L-Glutamate (R04217, EC 2.6.1.81). Catalysed by succinylornithine aminotransferase: JWV26_19135.
4. N-Succinyl-L-glutamate 5-semialdehyde => N-Succinyl-L-glutamate. N-Succinyl-L-glutamate 5-semialdehyde + NAD+ + H2O <=> N-Succinyl-L-glutamate + NADH + H+ (R05049, EC 1.2.1.71). Catalysed by succinylglutamic semialdehyde dehydrogenase: astD (JWV26_19150).
5. N-Succinyl-L-glutamate => L-Glutamate. N-Succinyl-L-glutamate + H2O <=> L-Glutamate + Succinate (R00411, EC 3.5.1.96). Catalysed by succinylglutamate desuccinylase: astE (JWV26_19165).

[Reaction sequence 2]
1. L-Glutamate => L-Glutamyl 5-phosphate. ATP + L-Glutamate <=> ADP + L-Glutamyl 5-phosphate (R00239, EC 2.7.2.11). Catalysed by glutamate 5-kinase: JWV26_05425.
2. L-Glutamyl 5-phosphate => L-Glutamate 5-semialdehyde. L-Glutamate 5-semialdehyde + Orthophosphate + NADP+ <=> L-Glutamyl 5-phosphate + NADPH + H+ (R03313, EC 1.2.1.41). Catalysed by glutamate-5-semialdehyde dehydrogenase: JWV26_06065.
3. L-Glutamate 5-semialdehyde <=> (S)-1-Pyrroline-5-carboxylate. L-Glutamate 5-semialdehyde <=> (S)-1-Pyrroline-5-carboxylate + H2O (R03314). Non-enzymatic.
4. (S)-1-Pyrroline-5-carboxylate <=> L-Proline. L-Proline + NADP+ <=> (S)-1-Pyrroline-5-carboxylate + NADPH + H+ (R01251, EC 1.5.1.2). Catalysed by pyrroline-5-carboxylate reductase: JWV26_07785.

[Reaction sequence 3]
1. L-Proline => (S)-1-Pyrroline-5-carboxylate. L-Proline + Quinone <=> (S)-1-Pyrroline-5-carboxylate + Hydroquinone (R01253, EC 1.5.5.2). Catalysed by RHH-type transcriptional regulator, proline utilization regulon repressor / proline dehydrogenase / delta 1-pyrroline-5-carboxylate dehydrogenase: putA (JWV26_16275).
2. (S)-1-Pyrroline-5-carboxylate <=> L-Glutamate 5-semialdehyde. L-Glutamate 5-semialdehyde <=> (S)-1-Pyrroline-5-carboxylate + H2O (R03314). Non-enzymatic.
3. L-Glutamate 5-semialdehyde => L-Glutamate. L-Glutamate 5-semialdehyde + NADP+ + H2O <=> L-Glutamate + NADPH + H+ (R13148, EC 1.2.1.88). Catalysed by RHH-type transcriptional regulator, proline utilization regulon repressor / proline dehydrogenase / delta 1-pyrroline-5-carboxylate dehydrogenase: putA.

[Reaction sequence 4 (genes listed for only part of it)]
1. L-Arginine => Agmatine. L-Arginine <=> Agmatine + CO2 (R00566, EC 4.1.1.19). Catalysed by arginine decarboxylase: JWV26_23235; arginine decarboxylase: speA (JWV26_14540).
2. Agmatine => Putrescine. Agmatine + H2O <=> Putrescine + Urea (R01157, EC 3.5.3.11). Catalysed by agmatinase: speB (JWV26_07315).
3. New starting compound: S-Adenosyl-L-methionine => S-Adenosylmethioninamine. Reaction R00178. No gene is listed for this step.
4. S-Adenosylmethioninamine + Putrescine => Spermidine. Reaction R01920. No gene is listed for this step.

[Further reactions]
- gamma-L-Glutamylputrescine => gamma-Glutamyl-gamma-aminobutyraldehyde. gamma-L-Glutamylputrescine + H2O + Oxygen <=> gamma-Glutamyl-gamma-aminobutyraldehyde + Ammonia + Hydrogen peroxide (R07415, EC 1.4.3.-). Catalysed by gamma-glutamylputrescine oxidase: JWV26_00150, JWV26_08825, JWV26_11865, JWV26_20840.
- (S)-1-Pyrroline-5-carboxylate <=> L-Proline. L-Proline + NAD+ <=> (S)-1-Pyrroline-5-carboxylate + NADH + H+ (R01248, EC 1.5.1.2). Catalysed by pyrroline-5-carboxylate reductase: JWV26_07785.
- L-Ornithine => Putrescine. L-Ornithine <=> Putrescine + CO2 (R00670, EC 4.1.1.17). Catalysed by ornithine decarboxylase: JWV26_15030.
- 4-Guanidinobutanamide => 4-Guanidinobutanoate. 4-Guanidinobutanamide + H2O <=> 4-Guanidinobutanoate + Ammonia (R03180, EC 3.5.1.4). Catalysed by amidase: JWV26_14970, JWV26_19050.
- 4-Guanidinobutanoate <=> 4-Aminobutanoate. 4-Guanidinobutanoate + H2O <=> 4-Aminobutanoate + Urea (R01990, EC 3.5.3.7). Catalysed by guanidinobutyrase: speB (JWV26_19860).
- 4-Guanidinobutanal => 4-Guanidinobutanoate. 4-Guanidinobutanal + NAD+ + H2O <=> 4-Guanidinobutanoate + NADH + H+ (R03177, EC 1.2.1.54). Catalysed by 4-guanidinobutyraldehyde dehydrogenase / NAD-dependent aldehyde dehydrogenase: JWV26_11845.
- Agmatine => N-Carbamoylputrescine. Agmatine + H2O <=> N-Carbamoylputrescine + Ammonia (R01416, EC 3.5.3.12). Catalysed by agmatine deiminase: aguA (JWV26_12425), aguA (JWV26_18380).
- N-Carbamoylputrescine => Putrescine. N-Carbamoylputrescine + H2O <=> Putrescine + CO2 + Ammonia (R01152, EC 3.5.1.53). Catalysed by N-carbamoylputrescine amidase: aguB (JWV26_12430).
- 4-Aminobutyraldehyde => 4-Aminobutanoate. 4-Aminobutyraldehyde + NAD+ + H2O <=> 4-Aminobutanoate + NADH + H+ (R02549, EC 1.2.1.-). Catalysed by 4-guanidinobutyraldehyde dehydrogenase / NAD-dependent aldehyde dehydrogenase: JWV26_11845.
- Putrescine => 4-Aminobutyraldehyde. Putrescine + Pyruvate <=> 4-Aminobutyraldehyde + L-Alanine (R08714, EC 2.6.1.113). Catalysed by putrescine---pyruvate transaminase: JWV26_12455, JWV26_20855.
- Carboxyspermidine => Spermidine. Carboxyspermidine <=> Spermidine + CO2 (R09081, EC 4.1.1.96). Catalysed by carboxynorspermidine decarboxylase: JWV26_04775.
- Creatinine => N-Methylhydantoin. Creatinine + H2O <=> N-Methylhydantoin + Ammonia (R02922, EC 3.5.4.21). Catalysed by cytosine/creatinine deaminase: codA (JWV26_18115).
- L-Glutamate 5-semialdehyde => L-Glutamate. L-Glutamate 5-semialdehyde + NAD+ + H2O <=> L-Glutamate + NADH + H+ (R00245, EC 1.2.1.88). Catalysed by RHH-type transcriptional regulator, proline utilization regulon repressor / proline dehydrogenase / delta 1-pyrroline-5-carboxylate dehydrogenase: putA.
- (S)-1-Pyrroline-5-carboxylate => L-Glutamate. (S)-1-Pyrroline-5-carboxylate + NAD+ + 2 H2O <=> L-Glutamate + NADH + H+ (R00707, EC 1.2.1.88). Catalysed by RHH-type transcriptional regulator, proline utilization regulon repressor / proline dehydrogenase / delta 1-pyrroline-5-carboxylate dehydrogenase: putA.
- L-1-Pyrroline-3-hydroxy-5-carboxylate => Hydroxyproline. Hydroxyproline + NAD+ <=> L-1-Pyrroline-3-hydroxy-5-carboxylate + NADH + H+ (R03291, EC 1.5.1.2). Catalysed by pyrroline-5-carboxylate reductase: JWV26_07785.
- L-1-Pyrroline-3-hydroxy-5-carboxylate => Hydroxyproline. Hydroxyproline + NADP+ <=> L-1-Pyrroline-3-hydroxy-5-carboxylate + NADPH + H+ (R03293, EC 1.5.1.2). Catalysed by pyrroline-5-carboxylate reductase: JWV26_07785.
- L-4-Hydroxyglutamate semialdehyde => L-erythro-4-Hydroxyglutamate. L-erythro-4-Hydroxyglutamate + NADH + H+ <=> L-4-Hydroxyglutamate semialdehyde + NAD+ + H2O (R05051, EC 1.2.1.88). Catalysed by RHH-type transcriptional regulator, proline utilization regulon repressor / proline dehydrogenase / delta 1-pyrroline-5-carboxylate dehydrogenase: putA.
- L-erythro-4-Hydroxyglutamate => (4R)-4-Hydroxy-2-oxoglutarate. L-erythro-4-Hydroxyglutamate + 2-Oxoglutarate <=> (4R)-4-Hydroxy-2-oxoglutarate + L-Glutamate (R05052, EC 2.6.1.1). Catalysed by aspartate aminotransferase: JWV26_02695.
- L-1-Pyrroline-3-hydroxy-5-carboxylate => L-erythro-4-Hydroxyglutamate. L-1-Pyrroline-3-hydroxy-5-carboxylate + NAD+ + 2 H2O <=> L-erythro-4-Hydroxyglutamate + NADH + H+ (R04444, EC 1.2.1.88). Catalysed by RHH-type transcriptional regulator, proline utilization regulon repressor / proline dehydrogenase / delta 1-pyrroline-5-carboxylate dehydrogenase: putA.
- L-1-Pyrroline-3-hydroxy-5-carboxylate => L-erythro-4-Hydroxyglutamate. L-1-Pyrroline-3-hydroxy-5-carboxylate + NADP+ + 2 H2O <=> L-erythro-4-Hydroxyglutamate + NADPH + H+ (R04445, EC 1.2.1.88). Catalysed by RHH-type transcriptional regulator, proline utilization regulon repressor / proline dehydrogenase / delta 1-pyrroline-5-carboxylate dehydrogenase: putA.
- Peptide => L-Proline. Peptide + H2O <=> L-Proline + Peptide (R00135, EC 3.4.11.5). Catalysed by proline iminopeptidase: pip (JWV26_13205).
- Carboxynorspermidine => Norspermidine. Carboxynorspermidine <=> Norspermidine + CO2 (R09082, EC 4.1.1.96). Catalysed by carboxynorspermidine decarboxylase: JWV26_04775.

The pathway described above: Arginine and proline metabolism - Ectopseudomonas toyotomiensis
KEGG pathway pty00330
Class: Metabolism > Amino acid metabolism

[Modules complete in this genome]
- Proline biosynthesis, glutamate => proline (M00015)
- Arginine succinyltransferase pathway, arginine => glutamate (M00879)
- Proline degradation, proline => glutamate (M00970)
